# RNA processing > RNA surveillance > exosome complex > associated co-factor activities > SUPERKILLER (SKI) regulation complex

Organism: Panicum hallii
Source: MapMan bin assignment (PLAZA 5.0)

RNA processing > RNA surveillance > exosome complex > associated co-factor activities > SUPERKILLER (SKI) regulation complex > RNA helicase component SKI2 (1):
Pahal.1G043700

RNA processing > RNA surveillance > exosome complex > associated co-factor activities > SUPERKILLER (SKI) regulation complex > component SKI3 (1):
Pahal.9G395500

RNA processing > RNA surveillance > exosome complex > associated co-factor activities > SUPERKILLER (SKI) regulation complex > component SKI8/VIP3 (1):
- Pahal.8G251700

RNA processing > RNA surveillance > exosome complex > associated co-factor activities > SUPERKILLER (SKI) regulation complex > associated EXO9 interaction GTPase (SKI7) (2):
- Pahal.9G196600
- Pahal.7G338600

Identifier: 16.4.1.2.6
Parent bin: RNA processing > RNA surveillance > exosome complex > associated co-factor activities
Child terms with annotated genes: RNA processing > RNA surveillance > exosome complex > associated co-factor activities > SUPERKILLER (SKI) regulation complex > RNA helicase component SKI2 (1); RNA processing > RNA surveillance > exosome complex > associated co-factor activities > SUPERKILLER (SKI) regulation complex > component SKI3 (1); RNA processing > RNA surveillance > exosome complex > associated co-factor activities > SUPERKILLER (SKI) regulation complex > component SKI8/VIP3 (1); RNA processing > RNA surveillance > exosome complex > associated co-factor activities > SUPERKILLER (SKI) regulation complex > associated EXO9 interaction GTPase (SKI7) (2)
